Pathway: Ubiquinone and other terpenoid-quinone biosynthesis - Mycoavidus cysteinexigens
KEGG pathway mcys00130
Organism: Mycoavidus cysteinexigens (Prokaryotes > Bacteria > Betaproteobacteria > Mycoavidus)
Derived from the reference map by orthology, which does not show that the pathway is active here.
Class: Metabolism > Metabolism of cofactors and vitamins

[Ubiquinone biosynthesis, prokaryotes, chorismate (+ polyprenyl-PP) => ubiquinol (module M00117, complete in this genome)]
Step 1: Chorismate <=> 4-Hydroxybenzoate. 4-Hydroxybenzoate + Pyruvate <=> Chorismate (R01302, EC 4.1.3.40). Catalysed by chorismate lyase: MCB1EB_0705.
Step 2: 4-Hydroxybenzoate + all-trans-Polyprenyl diphosphate => 4-Hydroxy-3-polyprenylbenzoate. all-trans-Polyprenyl diphosphate + 4-Hydroxybenzoate <=> 4-Hydroxy-3-polyprenylbenzoate + Diphosphate (R05000, EC 2.5.1.39). Catalysed by 4-hydroxybenzoate polyprenyltransferase: MCB1EB_0099.
Step 3: 4-Hydroxy-3-polyprenylbenzoate => 2-Polyprenylphenol. 2-Polyprenylphenol + CO2 <=> 4-Hydroxy-3-polyprenylbenzoate (R04985, EC 4.1.1.98). Catalysed by 4-hydroxy-3-polyprenylbenzoate decarboxylase: MCB1EB_0146; flavin prenyltransferase: MCB1EB_0376.
Step 4: 2-Polyprenylphenol => 2-Polyprenyl-6-hydroxyphenol. 2-Polyprenylphenol + NADPH + H+ + Oxygen <=> 2-Polyprenyl-6-hydroxyphenol + NADP+ + H2O (R08768, EC 1.14.13.240). Catalysed by 2-polyprenylphenol 6-hydroxylase: MCB1EB_0342.
Step 5: 2-Polyprenyl-6-hydroxyphenol => 2-Polyprenyl-6-methoxyphenol. 2-Polyprenyl-6-hydroxyphenol + S-Adenosyl-L-methionine <=> 2-Polyprenyl-6-methoxyphenol + S-Adenosyl-L-homocysteine (R08769, EC 2.1.1.222). Catalysed by 2-polyprenyl-6-hydroxyphenyl methylase / 3-demethylubiquinone-9 3-methyltransferase: MCB1EB_1767.
Step 6: 2-Polyprenyl-6-methoxyphenol => 2-Methoxy-6-all-trans-polyprenyl-1,4-benzoquinol. 2-Polyprenyl-6-methoxyphenol + Oxygen <=> 2-Methoxy-6-all-trans-polyprenyl-1,4-benzoquinol + H2O (R12658, EC 1.14.13.-). Catalysed by 2-octaprenyl-6-methoxyphenol hydroxylase: MCB1EB_1940.
Step 7: 2-Methoxy-6-all-trans-polyprenyl-1,4-benzoquinol => 5-Methoxy-2-methyl-3-(all-trans-polyprenyl)benzene-1,4-diol. S-Adenosyl-L-methionine + 2-Methoxy-6-all-trans-polyprenyl-1,4-benzoquinol <=> S-Adenosyl-L-homocysteine + 5-Methoxy-2-methyl-3-(all-trans-polyprenyl)benzene-1,4-diol (R09737, EC 2.1.1.201). Catalysed by demethylmenaquinone methyltransferase / 2-methoxy-6-polyprenyl-1,4-benzoquinol methylase: MCB1EB_0773.
Step 8: 5-Methoxy-2-methyl-3-(all-trans-polyprenyl)benzene-1,4-diol => 3-Demethylubiquinol. 5-Methoxy-2-methyl-3-(all-trans-polyprenyl)benzene-1,4-diol + Reduced acceptor + Oxygen <=> 3-Demethylubiquinol + Acceptor + H2O (R12067, EC 1.14.99.60). Catalysed by 3-demethoxyubiquinol 3-hydroxylase: MCB1EB_2055.
Step 9: 3-Demethylubiquinol => Ubiquinol. S-Adenosyl-L-methionine + 3-Demethylubiquinol <=> S-Adenosyl-L-homocysteine + Ubiquinol (R12657, EC 2.1.1.64). Catalysed by 2-polyprenyl-6-hydroxyphenyl methylase / 3-demethylubiquinone-9 3-methyltransferase: MCB1EB_1767.

[Further reactions]
  Demethylmenaquinol => Menaquinol. Demethylmenaquinol + S-Adenosyl-L-methionine <=> Menaquinol + S-Adenosyl-L-homocysteine (R09736, EC 2.1.1.163). Catalysed by demethylmenaquinone methyltransferase / 2-methoxy-6-polyprenyl-1,4-benzoquinol methylase: MCB1EB_0773.
  Links 2-Polyprenyl-3-methyl-6-methoxy-1,4-benzoquinone and 2-Polyprenyl-3-methyl-5-hydroxy-6-methoxy-1,4-benzoquinone. 2-Polyprenyl-3-methyl-6-methoxy-1,4-benzoquinone + Reduced acceptor + Oxygen <=> 2-Polyprenyl-3-methyl-5-hydroxy-6-methoxy-1,4-benzoquinone + Acceptor + H2O (R08775, EC 1.14.13.-). Catalysed by 3-demethoxyubiquinol 3-hydroxylase: MCB1EB_2055.
  2-Polyprenyl-6-methoxyphenol + Oxygen <=> 2-Polyprenyl-6-methoxy-1,4-benzoquinone + H2O (R08773, EC 1.14.13.-). Catalysed by 2-octaprenyl-6-methoxyphenol hydroxylase: MCB1EB_1940.
  2-Polyprenyl-6-methoxy-1,4-benzoquinone + S-Adenosyl-L-methionine <=> 2-Polyprenyl-3-methyl-6-methoxy-1,4-benzoquinone + S-Adenosyl-L-homocysteine (R08774). Catalysed by demethylmenaquinone methyltransferase / 2-methoxy-6-polyprenyl-1,4-benzoquinol methylase: MCB1EB_0773.

[Modules complete in this genome]
  Ubiquinone biosynthesis, prokaryotes, chorismate (+ polyprenyl-PP) => ubiquinol (M00117)
